Phosphatidylethanolamine biosynthesis in Mycolicibacterium brisbanense

Class: Phospholipid metabolism. Proteins placed by automatic annotation (unreviewed entries).

Sub-pathway: phosphatidylethanolamine from CDP-diacylglycerol
Step 2 of 2: phosphatidylserine decarboxylase (EC 4.1.1.65). Genes: psd (RMCB_1867, A0A100VXK9)
  a 1,2-diacyl-sn-glycero-3-phospho-L-serine + H(+) = a 1,2-diacyl-sn-glycero-3-phosphoethanolamine + CO2 [RHEA:20828]
